A KEGG organism pathway
Organism: Sulfurospirillum multivorans (Prokaryotes > Bacteria > Campylobacterota > Sulfurospirillum)
Projected from a reference pathway through KEGG orthologs, so not all of it need apply to this organism.

[Reaction sequence 1]
1. Oxaloacetate => Phosphoenolpyruvate. ATP + Oxaloacetate <=> ADP + Phosphoenolpyruvate + CO2 (R00341, EC 4.1.1.49). Catalysed by phosphoenolpyruvate carboxykinase (ATP): pckA (SMUL_0791).
2. Phosphoenolpyruvate <=> 2-Phospho-D-glycerate. 2-Phospho-D-glycerate <=> Phosphoenolpyruvate + H2O (R00658, EC 4.2.1.11). Catalysed by enolase 1/2/3: eno (SMUL_3200).
3. 2-Phospho-D-glycerate <=> 3-Phospho-D-glycerate (R01518, EC 5.4.2.12). Catalysed by 2,3-bisphosphoglycerate-independent phosphoglycerate mutase: SMUL_2529.
4. 3-Phospho-D-glycerate <=> 3-Phospho-D-glyceroyl phosphate. ATP + 3-Phospho-D-glycerate <=> ADP + 3-Phospho-D-glyceroyl phosphate (R01512, EC 2.7.2.3). Catalysed by phosphoglycerate kinase: pgk (SMUL_0578).
5. 3-Phospho-D-glyceroyl phosphate <=> D-Glyceraldehyde 3-phosphate. D-Glyceraldehyde 3-phosphate + Orthophosphate + NAD+ <=> 3-Phospho-D-glyceroyl phosphate + NADH + H+ (R01061, EC 1.2.1.12). Catalysed by glyceraldehyde 3-phosphate dehydrogenase (phosphorylating): gapA (SMUL_0577).
6. D-Glyceraldehyde 3-phosphate <=> Glycerone phosphate (R01015, EC 5.3.1.1). Catalysed by triosephosphate isomerase (TIM): tpiA (SMUL_0579).
7. Glycerone phosphate + D-Glyceraldehyde 3-phosphate <=> D-Fructose 1,6-bisphosphate. D-Fructose 1,6-bisphosphate <=> Glycerone phosphate + D-Glyceraldehyde 3-phosphate (R01068, EC 4.1.2.13). Catalysed by fructose-bisphosphate aldolase, class II: fba (SMUL_1920).
8. D-Fructose 1,6-bisphosphate => D-Fructose 6-phosphate. D-Fructose 1,6-bisphosphate + H2O <=> D-Fructose 6-phosphate + Orthophosphate (R00762, EC 3.1.3.11). Catalysed by fructose-1,6-bisphosphatase I: fbp (SMUL_0881).

[Reaction sequence 2 (genes listed for only part of it)]
1. alpha-D-Glucose => alpha-D-Glucose 6-phosphate. Reaction R01786 or R02189 or R09085. No gene is listed for this step.
2. alpha-D-Glucose 6-phosphate <=> D-Fructose 6-phosphate (R13199, EC 5.3.1.9). Catalysed by glucose-6-phosphate isomerase: pgi (SMUL_1418).
3. D-Fructose 6-phosphate => D-Fructose 1,6-bisphosphate. Reaction R00756 or R05805. No gene is listed for this step.
4. D-Fructose 1,6-bisphosphate <=> Glycerone phosphate + D-Glyceraldehyde 3-phosphate. Reaction R01068 (fba), as in step 7 of reaction sequence 1.
5. Glycerone phosphate <=> D-Glyceraldehyde 3-phosphate. Reaction R01015 (tpiA), as in step 6 of reaction sequence 1.
6. D-Glyceraldehyde 3-phosphate <=> 3-Phospho-D-glyceroyl phosphate. Reaction R01061 (gapA), as in step 5 of reaction sequence 1.
7. 3-Phospho-D-glyceroyl phosphate <=> 3-Phospho-D-glycerate. Reaction R01512 (pgk), as in step 4 of reaction sequence 1.
8. 3-Phospho-D-glycerate <=> 2-Phospho-D-glycerate. Reaction R01518 (SMUL_2529), as in step 3 of reaction sequence 1.
9. 2-Phospho-D-glycerate <=> Phosphoenolpyruvate. Reaction R00658 (eno), as in step 2 of reaction sequence 1.
10. Phosphoenolpyruvate => Pyruvate. ATP + Pyruvate <=> ADP + Phosphoenolpyruvate (R00200, EC 2.7.1.40). Catalysed by pyruvate kinase: pyk (SMUL_0673).

[Further reactions]
* Pyruvate <=> Acetyl-CoA. 2 Reduced ferredoxin + Acetyl-CoA + CO2 + 2 H+ <=> 2 Oxidized ferredoxin + Pyruvate + CoA (R01196, EC 1.2.7.1, 1.2.7.11). Catalysed by 2-oxoglutarate/2-oxoacid ferredoxin oxidoreductase subunit alpha: oorA (SMUL_1453); 2-oxoglutarate/2-oxoacid ferredoxin oxidoreductase subunit beta: oorB (SMUL_1454); pyruvate-ferredoxin/flavodoxin oxidoreductase: por (SMUL_2630).
* alpha-D-Glucose 6-phosphate <=> beta-D-Glucose 6-phosphate (R02739, EC 5.1.3.15, 5.3.1.9). Catalysed by glucose-6-phosphate 1-epimerase: SMUL_1409; glucose-6-phosphate isomerase: pgi.
* alpha-D-Glucose 6-phosphate <=> beta-D-Fructose 6-phosphate (R02740, EC 5.3.1.9). Catalysed by glucose-6-phosphate isomerase: pgi.
* Pyruvate <=> Phosphoenolpyruvate. ATP + Pyruvate + H2O <=> AMP + Phosphoenolpyruvate + Orthophosphate (R00199, EC 2.7.9.2). Catalysed by pyruvate, water dikinase: ppsA (SMUL_1602).
* Acetate => Acetyl-CoA. ATP + Acetate + CoA <=> AMP + Diphosphate + Acetyl-CoA (R00235, EC 6.2.1.1). Catalysed by acetyl-CoA synthetase: acsA (SMUL_2211).
* Acetaldehyde <=> Acetate. Acetaldehyde + NAD+ + H2O <=> Acetate + NADH + H+ (R00710, EC 1.2.1.3). Catalysed by aldehyde dehydrogenase (NAD+): SMUL_0213.
* Acetaldehyde <=> Acetate. Acetaldehyde + NADP+ + H2O <=> Acetate + NADPH + H+ (R00711, EC 1.2.1.-). Catalysed by aldehyde dehydrogenase: acoD (SMUL_3037).
* (S)-Lactate <=> Pyruvate. (S)-Lactate + NAD+ <=> Pyruvate + NADH + H+ (R00703, EC 1.1.1.27). Catalysed by L-lactate dehydrogenase: ldh (SMUL_0438).
* D-Glucose 1-phosphate <=> alpha-D-Glucose 6-phosphate (R00959, EC 5.4.2.2). Catalysed by phosphomannomutase / phosphoglucomutase: SMUL_2488.

Name of this pathway: Glycolysis / Gluconeogenesis - Sulfurospirillum multivorans
KEGG pathway smul00010
Class: Metabolism > Carbohydrate metabolism

[Modules complete in this genome]
* Glycolysis, core module involving three-carbon compounds (M00002)
* Gluconeogenesis, oxaloacetate => fructose-6P (M00003)
* Pyruvate oxidation, pyruvate => acetyl-CoA (M00307)
